# Arginine biosynthesis - Achromobacter deleyi
KEGG pathway ady00220
Organism: Achromobacter deleyi (Prokaryotes > Bacteria > Betaproteobacteria > Achromobacter)
Projected from a reference pathway through KEGG orthologs, so not all of it need apply to this organism.
Class: Metabolism > Amino acid metabolism

Ornithine biosynthesis, glutamate => ornithine (module M00028, complete in this genome):
1) L-Glutamate => N-Acetyl-L-glutamate. Acetyl-CoA + L-Glutamate <=> CoA + N-Acetyl-L-glutamate (R00259, EC 2.3.1.1). Catalysed by glutamate N-acetyltransferase / amino-acid N-acetyltransferase: argJ (HLG70_19240); amino-acid N-acetyltransferase: argA (HLG70_13060).
2) N-Acetyl-L-glutamate => N-Acetyl-L-glutamate 5-phosphate. ATP + N-Acetyl-L-glutamate <=> ADP + N-Acetyl-L-glutamate 5-phosphate (R02649, EC 2.7.2.8). Catalysed by acetylglutamate kinase: argB (HLG70_23165).
3) N-Acetyl-L-glutamate 5-phosphate => N-Acetyl-L-glutamate 5-semialdehyde. N-Acetyl-L-glutamate 5-semialdehyde + Orthophosphate + NADP+ <=> N-Acetyl-L-glutamate 5-phosphate + NADPH + H+ (R03443, EC 1.2.1.38). Catalysed by N-acetyl-gamma-glutamyl-phosphate reductase: argC (HLG70_18775), argC (HLG70_08300).
4) N-Acetyl-L-glutamate 5-semialdehyde => N-Acetylornithine. N-Acetylornithine + 2-Oxoglutarate <=> N-Acetyl-L-glutamate 5-semialdehyde + L-Glutamate (R02283, EC 2.6.1.11). Catalysed by acetylornithine/N-succinyldiaminopimelate aminotransferase: HLG70_21305, HLG70_13175.
5) N-Acetylornithine => L-Ornithine. N-Acetylornithine + H2O <=> Acetate + L-Ornithine (R00669, EC 3.5.1.16). Catalysed by acetylornithine deacetylase: HLG70_28485, argE (HLG70_04655), argE (HLG70_15235). Alternatively: N-Acetylornithine + L-Glutamate <=> L-Ornithine + N-Acetyl-L-glutamate (R02282, EC 2.3.1.35). Catalysed by glutamate N-acetyltransferase / amino-acid N-acetyltransferase: argJ.

Arginine biosynthesis, ornithine => arginine (module M00844, complete in this genome):
1) Carbamoyl phosphate + L-Ornithine => L-Citrulline. Carbamoyl phosphate + L-Ornithine <=> Orthophosphate + L-Citrulline (R01398, EC 2.1.3.3). Catalysed by ornithine carbamoyltransferase: argF (HLG70_13180).
2) L-Citrulline + L-Aspartate => N-(L-Arginino)succinate. ATP + L-Citrulline + L-Aspartate <=> AMP + Diphosphate + N-(L-Arginino)succinate (R01954, EC 6.3.4.5). Catalysed by argininosuccinate synthase: argG (HLG70_13210).
3) N-(L-Arginino)succinate => L-Arginine + Fumarate. N-(L-Arginino)succinate <=> Fumarate + L-Arginine (R01086, EC 4.3.2.1). Catalysed by argininosuccinate lyase: HLG70_25115, argH (HLG70_10730).

Ornithine-ammonia cycle (module M00978, partly present):
1) Ammonia => L-Glutamine. ATP + L-Glutamate + Ammonia <=> ADP + Orthophosphate + L-Glutamine (R00253, EC 6.3.1.2). Catalysed by glutamine synthetase: HLG70_21860.
2) L-Glutamine => Carbamoyl phosphate. 2 ATP + L-Glutamine + HCO3- + H2O <=> 2 ADP + Orthophosphate + L-Glutamate + Carbamoyl phosphate (R00575, EC 6.3.5.5). Catalysed by carbamoyl-phosphate synthase large subunit: carB (HLG70_28840); carbamoyl-phosphate synthase small subunit: carA (HLG70_28835).
3) Carbamoyl phosphate => L-Citrulline. Reaction R01398 (argF), as in step 1 of module M00844.
4) L-Citrulline => N-(L-Arginino)succinate. Reaction R01954 (argG), as in step 2 of module M00844.
5) N-(L-Arginino)succinate => L-Arginine. Reaction R01086 (HLG70_25115, argH), as in step 3 of module M00844.
6) L-Arginine => CO2 + Ammonia. Reaction R13308. No gene is listed for this step.

Further reactions:
* N-Acetyl-L-citrulline => L-Citrulline. N-Acetyl-L-citrulline + H2O <=> Acetate + L-Citrulline (R09107, EC 3.5.1.16). Catalysed by acetylornithine deacetylase: HLG70_28485, argE.
* L-Arginine => L-Ornithine + Urea. L-Arginine + H2O <=> L-Ornithine + Urea (R00551, EC 3.5.3.1). Catalysed by arginase: rocF (HLG70_06530).
* L-Glutamate <=> Ammonia. L-Glutamate + NAD+ + H2O <=> 2-Oxoglutarate + Ammonia + NADH + H+ (R00243, EC 1.4.1.3). Catalysed by glutamate dehydrogenase (NAD(P)+): HLG70_09780.
* L-Glutamate <=> Ammonia. L-Glutamate + NADP+ + H2O <=> 2-Oxoglutarate + Ammonia + NADPH + H+ (R00248, EC 1.4.1.3, 1.4.1.4). Catalysed by glutamate dehydrogenase (NAD(P)+): HLG70_09780; glutamate dehydrogenase (NADP+): gdhA (HLG70_23070).
* L-Arginine <=> L-Citrulline. L-Arginine + H2O <=> L-Citrulline + Ammonia (R00552, EC 3.5.3.6). Catalysed by arginine deiminase: arcA (HLG70_01055).
* L-Glutamine => Ammonia. L-Glutamine + H2O <=> L-Glutamate + Ammonia (R00256, EC 6.3.5.5). Catalysed by carbamoyl-phosphate synthase large subunit: carB; carbamoyl-phosphate synthase small subunit: carA.
* Urea <=> Urea-1-carboxylate. ATP + Urea + HCO3- <=> ADP + Orthophosphate + Urea-1-carboxylate (R00774, EC 6.3.4.6). Catalysed by urea/guanidine carboxylase: uca (HLG70_27780).
* Urea-1-carboxylate => CO2. Urea-1-carboxylate + H2O <=> 2 CO2 + 2 Ammonia (R00005, EC 3.5.1.54). Catalysed by allophanate hydrolase: atzF (HLG70_27775).
* 2-Oxoglutarate => L-Glutamate. L-Aspartate + 2-Oxoglutarate <=> Oxaloacetate + L-Glutamate (R00355, EC 2.6.1.1). Catalysed by aspartate aminotransferase: HLG70_24505, HLG70_08410.

Modules complete in this genome:
* Ornithine biosynthesis, glutamate => ornithine (M00028)
* Arginine biosynthesis, ornithine => arginine (M00844)
